Organism: Indolivaga macrotermitis. Proteins placed by automatic annotation (unreviewed entries).

Member: preQ1 synthase (EC 1.7.1.13). Genes: queF (SAMN05444362_103105, A0A1M4Y959)
  7-aminomethyl-7-carbaguanine + 2 NADP(+) = 7-cyano-7-carbaguanine + 2 NADPH + 3 H(+) [RHEA:13409]
Member: tRNA-guanosine(34) preQ1 transglycosylase (EC 2.4.2.29). Genes: tgt (SAMN05444362_109142, A0A1M5E4I2)
  7-aminomethyl-7-carbaguanine + guanosine(34) in tRNA = 7-aminomethyl-7-carbaguanosine(34) in tRNA + guanine [RHEA:24104]
Member: S-adenosylmethionine:tRNA ribosyltransferase-isomerase (EC 2.4.99.17). Genes: queA (SAMN05444362_101453, A0A1M4TY90), queA (SAMN05444362_1109, A0A1M5EEA3)
  7-aminomethyl-7-carbaguanosine(34) in tRNA + S-adenosyl-L-methionine = epoxyqueuosine(34) in tRNA + adenine + L-methionine + 2 H(+) [RHEA:32155]
Member: epoxyqueuosine reductase (EC 1.17.99.6). Genes: queG (SAMN05444362_10798, A0A1M5CB79)
  epoxyqueuosine(34) in tRNA + AH2 = queuosine(34) in tRNA + A + H2O [RHEA:32159]

Pathway: tRNA-queuosine biosynthesis (trna modification) in Indolivaga macrotermitis.
